Organism: Davidia involucrata
Source: MapMan bin assignment (PLAZA 5.0)

Calnexin/calreticulin chaperone system (12):
Dinv05083, Dinv13698, Dinv19381, Dinv20695, Dinv21372, Dinv23242, Dinv24296, Dinv30740, Dinv30879, Dinv32259, Dinv44158, Dinv44615

BiP chaperone system (16):
Dinv07617, Dinv10077, Dinv13137, Dinv13884, Dinv16910, Dinv17737, Dinv17833, Dinv20041, Dinv21405, Dinv23291, Dinv30511, Dinv33103, Dinv35745, Dinv37275, Dinv38047, Dinv40986

MapMan bin: Protein homeostasis > protein quality control > ER Quality Control (ERQC) machinery
Identifier: 19.1.1
Parent bin: Protein homeostasis > protein quality control
Child terms with annotated genes: Protein homeostasis > protein quality control > ER Quality Control (ERQC) machinery > calnexin/calreticulin chaperone system (12); Protein homeostasis > protein quality control > ER Quality Control (ERQC) machinery > BiP chaperone system (16)
